Thiamine diphosphate biosynthesis in Aurantimonas manganoxydans SI85-9A1

Class: Cofactor biosynthesis. Proteins placed by automatic annotation (unreviewed entries).

Sub-pathway: thiamine phosphate from 4-amino-2-methyl-5-diphosphomethylpyrimidine and 4-methyl-5-(2-phosphoethyl)-thiazole
Step 1 of 1: thiamine phosphate synthase (EC 2.5.1.3). Genes: SI859A1_03204 (Q1YFH7)
  2-(2-carboxy-4-methylthiazol-5-yl)ethyl phosphate + 4-amino-2-methyl-5-(diphosphooxymethyl)pyrimidine + 2 H(+) = thiamine phosphate + CO2 + diphosphate [RHEA:47848]
  2-[(2R,5Z)-2-carboxy-4-methylthiazol-5(2H)-ylidene]ethyl phosphate + 4-amino-2-methyl-5-(diphosphooxymethyl)pyrimidine + 2 H(+) = thiamine phosphate + CO2 + diphosphate [RHEA:47844]
  4-methyl-5-(2-phosphooxyethyl)-thiazole + 4-amino-2-methyl-5-(diphosphooxymethyl)pyrimidine + H(+) = thiamine phosphate + diphosphate [RHEA:22328]

Not placed at a step:
Member: phosphomethylpyrimidine synthase (EC 4.1.99.17). Genes: thiC (SI859A1_00071, Q1YDN5)
  5-amino-1-(5-phospho-beta-D-ribosyl)imidazole + S-adenosyl-L-methionine = 4-amino-2-methyl-5-(phosphooxymethyl)pyrimidine + CO + 5'-deoxyadenosine + formate + L-methionine + 3 H(+) [RHEA:24840]
Member: thiazole synthase (EC 2.8.1.10). Genes: thiG (SI859A1_03205, Q1YFH6)
  [ThiS sulfur-carrier protein]-C-terminal-Gly-aminoethanethioate + 2-iminoacetate + 1-deoxy-D-xylulose 5-phosphate = [ThiS sulfur-carrier protein]-C-terminal Gly-Gly + 2-[(2R,5Z)-2-carboxy-4-methylthiazol-5(2H)-ylidene]ethyl phosphate + 2 H2O + H(+) [RHEA:26297]
Other members. Genes: SI859A1_03206 (Q1YFH5), SI859A1_03003 (Q1YG25)
